Hexose metabolism in Sphingomonas taxi

Class: Carbohydrate metabolism. Proteins placed by automatic annotation (unreviewed entries).

Member: aldose 1-epimerase (EC 5.1.3.3). Genes: MC45_07825 (A0A097EFG1), MC45_06445 (A0A097EKF3)
  alpha-D-glucose = beta-D-glucose [RHEA:10264]
